menaquinol-11 biosynthesis in Corynebacterium pseudopelargi
Subsystem of Corynebacterium-Pseudopelargi (paromita98/RECONSTRUCTION-OF-GENOME-SCALE-METABOLIC-MODEL), a genome-scale metabolic model of Corynebacterium pseudopelargi. It holds 5 reactions and 1 gene.

reaction | equation | compartment | EC | gene rule | PMID
rxn04674_c0: rxn04674 | S-Adenosyl-L-methionine + Demethylphylloquinone -> H+ + S-Adenosyl-homocysteine + Vitamin K1 | cytosol | 2.1.1.163 | NZ_CP033898_1_2089917_2089234 | -
rxn08333_c0: 1,4-dihydroxy-2-naphthoate octaprenyltransferase | 1-4-Dihydroxy-2-naphthoate + Farnesylfarnesylgeraniol -> PPi + CO2 + 2-Demethylmenaquinol 8 | cytosol | 2.5.1.74 | - | -
rxn08130_c0: S-adenosylmethione:2-demthylmenaquinole methyltransferase (menaquinone 8) | S-Adenosyl-L-methionine + 2-Demethylmenaquinol 8 -> H+ + S-Adenosyl-homocysteine + Menaquinol 8 | cytosol | 2.1.1.163 | NZ_CP033898_1_2089917_2089234 | -
rxn13449_c0: 1-4-dihydroxy-2-naphthoate-hexaprenyltransferase | 1-4-Dihydroxy-2-naphthoate + all-trans-Hexaprenyl diphosphate -> PPi + CO2 + 2-[(2E,6E,10E,14E,18E)-3,7,11,15,19,23-hexamethyltetracosa-2,6,10,14,18,22-hexaen-1-yl]naphthalene-1,4-diol | cytosol | 2.5.1.74 | - | -
rxn25456_c0: RXN-9220 | S-Adenosyl-L-methionine + 2-[(2E,6E,10E,14E,18E)-3,7,11,15,19,23-hexamethyltetracosa-2,6,10,14,18,22-hexaen-1-yl]naphthalene-1,4-diol -> H+ + S-Adenosyl-homocysteine + Menaquinol6 | cytosol | 2.1.1.163 | NZ_CP033898_1_2089917_2089234 | -